A KEGG organism pathway
Organism: Porcisia hertigi (Eukaryotes > Protists > Euglenozoa > Kinetoplasts)
Genes are placed on KEGG's reference pathway by orthology. The organism may not use every step.

Reactions:
* D-Mannose 1-phosphate <=> GDP-mannose. GTP + D-Mannose 1-phosphate <=> Diphosphate + GDP-mannose (R00885, EC 2.7.7.13). Catalysed by mannose-1-phosphate guanylyltransferase: JKF63_04772 (94290827).
* Ferricytochrome b5 => Ferrocytochrome b5. NADH + 2 Ferricytochrome b5 <=> NAD+ + 2 Ferrocytochrome b5 + H+ (R00100, EC 1.6.2.2). Catalysed by cytochrome-b5 reductase: JKF63_04403 (94290465), JKF63_04404 (94290466), JKF63_06043 (94292073), JKF63_06294 (94292321).
* D-Glucose 1-phosphate <=> UDP-glucose. UTP + D-Glucose 1-phosphate <=> Diphosphate + UDP-glucose (R00289, EC 2.7.7.64, 2.7.7.9). Catalysed by UTP--glucose-1-phosphate uridylyltransferase: JKF63_06584 (94292610); UDP-sugar pyrophosphorylase: JKF63_05505 (94291540).
* N-Acetyl-alpha-D-glucosamine 1-phosphate => UDP-N-acetyl-alpha-D-glucosamine. UTP + N-Acetyl-alpha-D-glucosamine 1-phosphate <=> Diphosphate + UDP-N-acetyl-alpha-D-glucosamine (R00416, EC 2.7.7.23). Catalysed by UDP-N-acetylglucosamine/UDP-N-acetylgalactosamine diphosphorylase: JKF63_02282 (94288399).

Name of this pathway: O-Antigen nucleotide sugar biosynthesis - Porcisia hertigi
KEGG pathway phet00541
Class: Metabolism > Glycan biosynthesis and metabolism
